Organism: Cannabis sativa subsp. indica

Inferred computationally, by protein orthology, from the curated rice pathway; names of forms and residue numbers follow that pathway's proteins.

Steps in order:

Step 1. Serine O-acetyltransferase
Equation: L-Ser + Ac-CoA -> OAcSer + CoA-SH
Location: cytosol
Catalysed by: Homologues of serine acetyltransferase protein (LOC_OS01G52260.1), L-serine O-acetyltransferase activity (EC 2.3.1.30)
Where:
  L-Ser = L-serine zwitterion
  Ac-CoA = acetyl-CoA(4-)
  OAcSer = O-acetyl-L-serine
  CoA-SH = coenzyme A(4-)
  Homologues of serine acetyltransferase protein (LOC_OS01G52260.1) = any of PK16648.1, PK05814.1, PK28834.1
Next: step 2

Step 2. Cysteine synthase
Equation: OAcSer + H2S -> L-Cys + CH3COO-
Location: cytosol
Catalysed by: Homologues of cysteine synthase (LOC_OS03G53650.1), cysteine synthase activity (EC 2.5.1.47)
Where:
  H2S = hydrosulfide
  L-Cys = L-cysteine zwitterion
  CH3COO- = acetic acid
  Homologues of cysteine synthase (LOC_OS03G53650.1) = any of PK05987.1, PK16621.1, PK12605.1, PK09415.1

Genes (7): PK05814.1, PK05987.1, PK09415.1, PK12605.1, PK16621.1, PK16648.1, PK28834.1

Pathway: Cysteine biosynthesis I
Plant Reactome R-CSK-1119331; GO: L-cysteine biosynthetic process (GO:0019344)

Parent pathway: Amino acid biosynthesis